L-proline degradation into L-glutamate in Debaryomyces fabryi

Class: Amino-acid degradation. Proteins placed by automatic annotation (unreviewed entries).

Sub-pathway: L-glutamate from L-proline
Step 2 of 2: L-glutamate gamma-semialdehyde dehydrogenase (EC 1.2.1.88). Genes: AC631_04384 (A0A0V1PUG1)
  L-glutamate 5-semialdehyde + NAD(+) + H2O = L-glutamate + NADH + 2 H(+) [RHEA:30235]
